Lysine metabolism in Pantoea agglomerans 3
Subsystem of AGORA2 Pantoea agglomerans 3, a genome-scale metabolic model of Pantoea agglomerans 3, version 2.01. It holds 9 reactions and 10 genes.
Reactions are grouped by the subsystem they have in other AGORA2 strains.

1. N-acetyl-L,L-diaminopimelate deacetylase, EC 3.5.1.47
   H2O + N6-Acetyl-LL-2,6-diaminoheptanedioate <=> LL-2,6-Diaminoheptanedioate + Acetate  (cytoplasm)
   Genes: Pantoea_agglomerans_3__.RAST.CDS.4218 or Pantoea_agglomerans_3__.RAST.CDS.685

2. diaminopimelate epimerase, EC 5.1.1.7
   LL-2,6-Diaminoheptanedioate <=> meso-2,6-Diaminoheptanedioate  (cytoplasm)
   Genes: Pantoea_agglomerans_3__.RAST.CDS.2890

3. diaminopimelate decarboxylase, EC 4.1.1.20
   meso-2,6-Diaminoheptanedioate + H+ => CO2 + L-lysine  (cytoplasm)
   Genes: Pantoea_agglomerans_3__.RAST.CDS.18

4. Lysine 2,3-aminomutase (EC 5.4.3.2)
   L-lysine <=> (3S)-3,6-Diaminohexanoate  (cytoplasm)
   Genes: Pantoea_agglomerans_3__.RAST.CDS.2088 or Pantoea_agglomerans_3__.RAST.CDS.2692

5. lysine decarboxylase, EC 4.1.1.18
   H+ + L-lysine => 1,5-Diaminopentane + CO2  (cytoplasm)
   Genes: Pantoea_agglomerans_3__.RAST.CDS.2318

6. L-2-Amino-6-oxopimelate conversion to 2,3,4,5-Tetrahydrodipicolinate (spontaneous)
   L-2-Amino-6-oxopimelate => H2O + H+ + 2,3,4,5-Tetrahydrodipicolinate  (cytoplasm)

7. tetrahydrodipicolinate succinylase, EC 2.3.1.117
   H2O + Succinyl-CoA + 2,3,4,5-Tetrahydrodipicolinate => CoA + N-Succinyl-2-L-amino-6-oxoheptanedioate  (cytoplasm)
   Genes: Pantoea_agglomerans_3__.RAST.CDS.2338

8. succinyldiaminopimelate transaminase, EC 2.6.1.17
   2-Oxoglutarate + N-Succinyl-LL-2,6-diaminoheptanedioate <=> L-glutamate + N-Succinyl-2-L-amino-6-oxoheptanedioate  (cytoplasm)
   Genes: Pantoea_agglomerans_3__.RAST.CDS.3387

9. succinyl-diaminopimelate desuccinylase, EC 3.5.1.18
   H2O + N-Succinyl-LL-2,6-diaminoheptanedioate => LL-2,6-Diaminoheptanedioate + Succinate  (cytoplasm)
   Genes: Pantoea_agglomerans_3__.RAST.CDS.296